Organism: Vibrio navarrensis. Proteins placed by automatic annotation (unreviewed entries).

Sub-pathway: D-fructose 6-phosphate from N-acetylneuraminate
Step 5 of 5: glucosamine-6-phosphate deaminase (EC 3.5.99.6). Genes: nagB (EA26_08560, A0A099MM09)
  alpha-D-glucosamine 6-phosphate + H2O = beta-D-fructose 6-phosphate + NH4(+) [RHEA:12172]

Pathway: N-acetylneuraminate degradation (amino-sugar metabolism) in Vibrio navarrensis.
